Organism: Thermomonospora umbrina. Proteins placed by automatic annotation (unreviewed entries).

Other members. Genes: DFJ69_2369 (A0A3D9SLV7), DFJ69_2634 (A0A3D9SML9), DFJ69_2924 (A0A3D9SND0), DFJ69_5273 (A0A3D9SVY7)

Pathway: methylamine degradation (one-carbon metabolism) in Thermomonospora umbrina.
